Organism: Algicella marina. Proteins placed by automatic annotation (unreviewed entries).

Other members. Genes: acpP (GO499_04725, A0A6P1SYV1)

Pathway: KDO(2)-lipid A biosynthesis (glycolipid biosynthesis) in Algicella marina.
